# scb
Organism: Drosophila melanogaster
Protein name: Integrin alpha-PS3

Ligands in cell-cell communication lists:
1. BthD (Selenoprotein BthD): listed by FlyPhoneDB2; other; low rank; prediction
2. CAP: listed by FlyPhoneDB2; other; moderate rank; prediction
3. CG11836: listed by FlyPhoneDB2; other; moderate rank; prediction
4. CG11843: listed by FlyPhoneDB2; other; moderate rank; prediction
5. CG3513: listed by FlyPhoneDB2; other; moderate rank; prediction
6. CG5550: listed by FlyPhoneDB2; other; moderate rank; prediction
7. Col4a1 (Collagen alpha-1(IV) chain): listed by FlyPhoneDB2; other; moderate rank; prediction
8. Drs (Drosomycin): listed by FlyPhoneDB2; other; low rank; prediction
9. Dsp1 (High mobility group protein DSP1): listed by FlyPhoneDB2; other; moderate rank; prediction
10. Fili: listed by FlyPhoneDB2; other; moderate rank; prediction
11. Ilp2 (Insulin-like peptide 2): listed by FlyPhoneDB2; other; moderate rank; prediction
12. Ilp5 (Insulin-like peptide 5): listed by FlyPhoneDB2; other; moderate rank; prediction
13. Ilp7 (Insulin-like peptide 7): listed by FlyPhoneDB2; other; low rank; prediction
14. Kaz1-ORFB: listed by FlyPhoneDB2; other; low rank; prediction
15. LanB1 (Laminin subunit beta-1): listed by FlyPhoneDB2; other; moderate rank; prediction
16. Np: listed by FlyPhoneDB2; other; moderate rank; prediction
17. Ppn (Papilin): listed by FlyPhoneDB2; other; moderate rank; prediction
18. Sb (Serine proteinase stubble): listed by FlyPhoneDB2; other; moderate rank; prediction
19. Sema2a (Semaphorin-2A): listed by FlyPhoneDB2; other; moderate rank; prediction
20. TotA (Protein Turandot A): listed by FlyPhoneDB2; other; low rank; prediction
21. kek5: listed by FlyPhoneDB2; other; moderate rank; prediction
22. robo1: listed by FlyPhoneDB2; other; moderate rank; prediction
23. snk (Serine protease snk): listed by FlyPhoneDB2; other; moderate rank; prediction